# Carubv10010224m.g targets (part 4 of 6)

Organism: Capsella rubella
Source: PlantRegMap
Method: promoter scan with the factor's binding motif, no further support

Genes with the motif in their promoter, continued:
Carubv10022533m.g, Carubv10008478m.g, Carubv10015696m.g, Carubv10023977m.g, Carubv10017545m.g, Carubv10026744m.g, Carubv10023328m.g, Carubv10005305m.g, Carubv10004211m.g, Carubv10013260m.g, Carubv10006362m.g, Carubv10020526m.g, Carubv10008690m.g, Carubv10018206m.g, Carubv10022941m.g, Carubv10015240m.g, Carubv10025041m.g, Carubv10024298m.g, Carubv10000547m.g, Carubv10021229m.g, Carubv10012803m.g, Carubv10003716m.g, Carubv10014801m.g, Carubv10008153m.g, Carubv10014534m.g,
Carubv10022615m.g, Carubv10024487m.g, Carubv10017466m.g, Carubv10008067m.g, Carubv10001021m.g, Carubv10012349m.g, Carubv10021728m.g, Carubv10019661m.g, Carubv10023785m.g, Carubv10018546m.g, Carubv10009210m.g, Carubv10007884m.g, Carubv10012596m.g, Carubv10023769m.g, Carubv10014173m.g, Carubv10013918m.g, Carubv10016300m.g, Carubv10018873m.g, Carubv10016344m.g, Carubv10020768m.g, Carubv10018088m.g, Carubv10012411m.g, Carubv10014527m.g, Carubv10025785m.g, Carubv10018414m.g,
Carubv10004797m.g, Carubv10026841m.g, Carubv10013287m.g, Carubv10014087m.g, Carubv10021181m.g, Carubv10007414m.g, Carubv10004208m.g, Carubv10018938m.g, Carubv10016960m.g, Carubv10012515m.g, Carubv10005571m.g, Carubv10004788m.g, Carubv10018207m.g, Carubv10025990m.g, Carubv10027690m.g, Carubv10000254m.g, Carubv10006225m.g, Carubv10013701m.g, Carubv10014167m.g, Carubv10016023m.g, Carubv10005437m.g, Carubv10016799m.g, Carubv10004732m.g, Carubv10011184m.g, Carubv10011477m.g,
Carubv10002722m.g, Carubv10001396m.g, Carubv10011588m.g, Carubv10023039m.g, Carubv10028569m.g, Carubv10015480m.g, Carubv10011267m.g, Carubv10018992m.g, Carubv10001248m.g, Carubv10011137m.g, Carubv10012004m.g, Carubv10028546m.g, Carubv10016342m.g, Carubv10015719m.g, Carubv10005064m.g, Carubv10011251m.g, Carubv10019149m.g, Carubv10022132m.g, Carubv10016246m.g, Carubv10001496m.g, Carubv10014871m.g, Carubv10004943m.g, Carubv10004858m.g, Carubv10023573m.g, Carubv10000065m.g,
Carubv10006760m.g, Carubv10013562m.g, Carubv10019189m.g, Carubv10005217m.g, Carubv10027338m.g, Carubv10007314m.g, Carubv10004671m.g, Carubv10008963m.g, Carubv10005861m.g, Carubv10026363m.g, Carubv10014264m.g, Carubv10000416m.g, Carubv10028374m.g, Carubv10025255m.g, Carubv10026486m.g, Carubv10027858m.g, Carubv10005408m.g, Carubv10002793m.g, Carubv10006890m.g, Carubv10003685m.g, Carubv10020043m.g, Carubv10017157m.g, Carubv10028328m.g, Carubv10017454m.g, Carubv10006435m.g,
Carubv10022354m.g, Carubv10022632m.g, Carubv10026552m.g, Carubv10018995m.g, Carubv10000120m.g, Carubv10020327m.g, Carubv10022469m.g, Carubv10004059m.g, Carubv10023167m.g, Carubv10028062m.g, Carubv10003587m.g, Carubv10025980m.g, Carubv10015555m.g, Carubv10003657m.g, Carubv10019722m.g, Carubv10017358m.g, Carubv10024719m.g, Carubv10013367m.g, Carubv10010489m.g, Carubv10009509m.g, Carubv10010937m.g, Carubv10022822m.g, Carubv10000638m.g, Carubv10019455m.g, Carubv10013305m.g,
Carubv10021725m.g, Carubv10026347m.g, Carubv10002302m.g, Carubv10008405m.g, Carubv10024647m.g, Carubv10023915m.g, Carubv10014952m.g, Carubv10011496m.g, Carubv10025504m.g, Carubv10010579m.g, Carubv10020358m.g, Carubv10026779m.g, Carubv10024657m.g, Carubv10015024m.g, Carubv10011956m.g, Carubv10002820m.g, Carubv10019377m.g, Carubv10009896m.g, Carubv10019970m.g, Carubv10011707m.g, Carubv10002946m.g, Carubv10012801m.g, Carubv10022278m.g, Carubv10026646m.g, Carubv10003247m.g,
Carubv10018524m.g, Carubv10017828m.g, Carubv10024728m.g, Carubv10027762m.g, Carubv10012898m.g, Carubv10001489m.g, Carubv10019515m.g, Carubv10008826m.g, Carubv10009679m.g, Carubv10021580m.g, Carubv10000788m.g, Carubv10014545m.g, Carubv10026990m.g, Carubv10021455m.g, Carubv10005845m.g, Carubv10006708m.g, Carubv10017101m.g, Carubv10002868m.g, Carubv10019817m.g, Carubv10027270m.g, Carubv10021507m.g, Carubv10012605m.g, Carubv10022829m.g, Carubv10019812m.g, Carubv10000021m.g,
Carubv10015034m.g, Carubv10006619m.g, Carubv10012564m.g, Carubv10025958m.g, Carubv10007894m.g, Carubv10017257m.g, Carubv10007390m.g, Carubv10021451m.g, Carubv10026485m.g, Carubv10026727m.g, Carubv10010562m.g, Carubv10010187m.g, Carubv10002832m.g, Carubv10017178m.g, Carubv10020013m.g, Carubv10007864m.g, Carubv10023094m.g, Carubv10004959m.g, Carubv10003752m.g, Carubv10020333m.g, Carubv10022074m.g, Carubv10027547m.g, Carubv10013566m.g, Carubv10007563m.g, Carubv10004210m.g,
Carubv10013616m.g, Carubv10023430m.g, Carubv10013365m.g, Carubv10010969m.g, Carubv10025968m.g, Carubv10026429m.g, Carubv10025127m.g, Carubv10004765m.g, Carubv10007324m.g, Carubv10017283m.g, Carubv10003732m.g, Carubv10001658m.g, Carubv10003664m.g, Carubv10011621m.g, Carubv10008323m.g, Carubv10005504m.g, Carubv10000219m.g, Carubv10018387m.g, Carubv10000530m.g, Carubv10006681m.g, Carubv10012365m.g, Carubv10006684m.g, Carubv10020718m.g, Carubv10006133m.g, Carubv10010314m.g,
Carubv10013132m.g, Carubv10022365m.g, Carubv10026518m.g, Carubv10019293m.g, Carubv10027215m.g, Carubv10019351m.g, Carubv10014558m.g, Carubv10025610m.g, Carubv10001397m.g, Carubv10020845m.g, Carubv10014110m.g, Carubv10013863m.g, Carubv10004470m.g, Carubv10021233m.g, Carubv10021045m.g, Carubv10023020m.g, Carubv10019082m.g, Carubv10019277m.g, Carubv10019427m.g, Carubv10023450m.g, Carubv10015053m.g, Carubv10000553m.g, Carubv10009346m.g, Carubv10018009m.g, Carubv10001682m.g,
Carubv10012402m.g, Carubv10012169m.g, Carubv10025023m.g, Carubv10006015m.g, Carubv10013895m.g, Carubv10022489m.g, Carubv10025115m.g, Carubv10020708m.g, Carubv10017306m.g, Carubv10020148m.g, Carubv10021720m.g, Carubv10006556m.g, Carubv10019676m.g, Carubv10020194m.g, Carubv10005817m.g, Carubv10019895m.g, Carubv10007018m.g, Carubv10007180m.g, Carubv10008388m.g, Carubv10005729m.g, Carubv10010137m.g, Carubv10000150m.g, Carubv10017218m.g, Carubv10027057m.g, Carubv10002712m.g,
Carubv10001060m.g, Carubv10012319m.g, Carubv10006065m.g, Carubv10012703m.g, Carubv10014786m.g, Carubv10017296m.g, Carubv10007655m.g, Carubv10001531m.g, Carubv10025227m.g, Carubv10025758m.g, Carubv10008034m.g, Carubv10015913m.g, Carubv10019552m.g, Carubv10005894m.g, Carubv10015998m.g, Carubv10007924m.g, Carubv10003179m.g, Carubv10027371m.g, Carubv10000186m.g, Carubv10010614m.g, Carubv10003720m.g, Carubv10003831m.g, Carubv10017220m.g, Carubv10015687m.g, Carubv10007712m.g,
Carubv10003589m.g, Carubv10012173m.g, Carubv10025871m.g, Carubv10023595m.g, Carubv10014222m.g, Carubv10008164m.g, Carubv10016501m.g, Carubv10022079m.g, Carubv10011642m.g, Carubv10024145m.g, Carubv10022775m.g, Carubv10004618m.g, Carubv10009394m.g, Carubv10018892m.g, Carubv10028161m.g, Carubv10011456m.g, Carubv10023999m.g, Carubv10018395m.g, Carubv10000338m.g, Carubv10014039m.g, Carubv10008073m.g, Carubv10005937m.g, Carubv10003347m.g, Carubv10008056m.g, Carubv10023794m.g,
Carubv10007006m.g, Carubv10006425m.g, Carubv10022493m.g, Carubv10025912m.g, Carubv10016620m.g, Carubv10011910m.g, Carubv10007816m.g, Carubv10023087m.g, Carubv10018374m.g, Carubv10014811m.g, Carubv10028607m.g, Carubv10016813m.g, Carubv10014223m.g, Carubv10014687m.g, Carubv10002741m.g, Carubv10003125m.g, Carubv10000955m.g, Carubv10026114m.g, Carubv10008163m.g, Carubv10000672m.g, Carubv10008119m.g, Carubv10023290m.g, Carubv10027870m.g, Carubv10003115m.g, Carubv10006084m.g,
Carubv10000640m.g, Carubv10006820m.g, Carubv10013976m.g, Carubv10001500m.g, Carubv10019310m.g, Carubv10015267m.g, Carubv10024191m.g, Carubv10000301m.g, Carubv10015208m.g, Carubv10008504m.g, Carubv10003276m.g, Carubv10024914m.g, Carubv10001205m.g, Carubv10025870m.g, Carubv10006871m.g, Carubv10009858m.g, Carubv10026625m.g, Carubv10011459m.g, Carubv10014522m.g, Carubv10009044m.g, Carubv10026096m.g, Carubv10026885m.g, Carubv10008046m.g, Carubv10003167m.g, Carubv10028661m.g,
Carubv10021474m.g, Carubv10026112m.g, Carubv10028418m.g, Carubv10006011m.g, Carubv10019117m.g, Carubv10025552m.g, Carubv10004609m.g, Carubv10001560m.g, Carubv10012851m.g, Carubv10027711m.g, Carubv10008320m.g, Carubv10000916m.g, Carubv10026342m.g, Carubv10001118m.g, Carubv10015055m.g, Carubv10024561m.g, Carubv10001292m.g, Carubv10026242m.g, Carubv10016171m.g, Carubv10020175m.g, Carubv10001507m.g, Carubv10021559m.g, Carubv10004969m.g, Carubv10001521m.g, Carubv10018500m.g,
Carubv10002769m.g, Carubv10003077m.g, Carubv10020499m.g, Carubv10023118m.g, Carubv10016319m.g, Carubv10003101m.g, Carubv10021713m.g, Carubv10011301m.g, Carubv10010104m.g, Carubv10006057m.g, Carubv10012823m.g, Carubv10022023m.g, Carubv10022916m.g, Carubv10023699m.g, Carubv10016730m.g, Carubv10004467m.g, Carubv10022678m.g, Carubv10001569m.g, Carubv10007497m.g, Carubv10008174m.g, Carubv10021628m.g, Carubv10005006m.g, Carubv10005421m.g, Carubv10014730m.g, Carubv10014378m.g,
Carubv10013506m.g, Carubv10023615m.g, Carubv10003248m.g, Carubv10008574m.g, Carubv10025617m.g, Carubv10004299m.g, Carubv10010590m.g, Carubv10015502m.g, Carubv10005194m.g, Carubv10021563m.g, Carubv10008307m.g, Carubv10019532m.g, Carubv10020775m.g, Carubv10005812m.g, Carubv10022301m.g, Carubv10021881m.g, Carubv10019871m.g, Carubv10012679m.g, Carubv10006831m.g, Carubv10017130m.g, Carubv10009667m.g, Carubv10026802m.g, Carubv10017332m.g, Carubv10009135m.g, Carubv10015954m.g,
Carubv10021321m.g, Carubv10017053m.g, Carubv10028145m.g, Carubv10017439m.g, Carubv10019688m.g, Carubv10023854m.g, Carubv10024432m.g, Carubv10019124m.g, Carubv10022712m.g, Carubv10022202m.g, Carubv10004543m.g, Carubv10013854m.g, Carubv10001128m.g, Carubv10019898m.g, Carubv10016676m.g, Carubv10007070m.g, Carubv10017494m.g, Carubv10014907m.g, Carubv10002895m.g, Carubv10023300m.g, Carubv10014968m.g, Carubv10013279m.g, Carubv10019142m.g, Carubv10011068m.g, Carubv10002814m.g,
Carubv10004485m.g, Carubv10000124m.g, Carubv10013850m.g, Carubv10024522m.g, Carubv10017030m.g, Carubv10017848m.g, Carubv10007855m.g, Carubv10000888m.g, Carubv10024629m.g, Carubv10019806m.g, Carubv10007944m.g, Carubv10007334m.g, Carubv10026178m.g, Carubv10028160m.g, Carubv10006640m.g, Carubv10022357m.g, Carubv10009974m.g, Carubv10007318m.g, Carubv10004845m.g, Carubv10017196m.g, Carubv10012582m.g, Carubv10016689m.g, Carubv10006956m.g, Carubv10000652m.g, Carubv10026823m.g,
Carubv10001298m.g, Carubv10004735m.g, Carubv10020551m.g, Carubv10010951m.g, Carubv10003610m.g, Carubv10003063m.g, Carubv10000403m.g, Carubv10021374m.g, Carubv10010887m.g, Carubv10020162m.g, Carubv10022987m.g, Carubv10008159m.g, Carubv10018407m.g, Carubv10017963m.g, Carubv10018699m.g, Carubv10014231m.g, Carubv10025619m.g, Carubv10023652m.g, Carubv10008764m.g, Carubv10022342m.g, Carubv10018858m.g, Carubv10025309m.g, Carubv10007083m.g, Carubv10000959m.g, Carubv10012928m.g,
Carubv10005775m.g, Carubv10011861m.g, Carubv10021593m.g, Carubv10018397m.g, Carubv10015294m.g, Carubv10020371m.g, Carubv10020291m.g, Carubv10013221m.g, Carubv10004384m.g, Carubv10026712m.g, Carubv10015233m.g, Carubv10027588m.g, Carubv10017385m.g, Carubv10015261m.g, Carubv10006039m.g, Carubv10027545m.g, Carubv10004434m.g, Carubv10014842m.g, Carubv10014957m.g, Carubv10018606m.g, Carubv10015705m.g, Carubv10020373m.g, Carubv10008612m.g, Carubv10006259m.g, Carubv10006242m.g,
Carubv10024619m.g, Carubv10001122m.g, Carubv10002865m.g, Carubv10018955m.g, Carubv10000984m.g, Carubv10003093m.g, Carubv10013578m.g, Carubv10012940m.g, Carubv10004355m.g, Carubv10027483m.g, Carubv10024687m.g, Carubv10018086m.g, Carubv10015432m.g, Carubv10011533m.g, Carubv10014315m.g, Carubv10028266m.g, Carubv10022860m.g, Carubv10002652m.g, Carubv10023077m.g, Carubv10002069m.g, Carubv10026581m.g, Carubv10001963m.g, Carubv10013350m.g, Carubv10018005m.g, Carubv10014429m.g,
Carubv10023134m.g, Carubv10021853m.g, Carubv10026592m.g, Carubv10022621m.g, Carubv10014726m.g, Carubv10015957m.g, Carubv10016994m.g, Carubv10010517m.g, Carubv10005179m.g, Carubv10023391m.g, Carubv10011501m.g, Carubv10000776m.g, Carubv10022439m.g, Carubv10005479m.g, Carubv10001277m.g, Carubv10014668m.g, Carubv10005209m.g, Carubv10021244m.g, Carubv10015246m.g, Carubv10022909m.g, Carubv10023069m.g, Carubv10002340m.g, Carubv10000316m.g, Carubv10007354m.g, Carubv10004220m.g,
Carubv10023960m.g, Carubv10009391m.g, Carubv10023958m.g, Carubv10012287m.g, Carubv10027529m.g, Carubv10028267m.g, Carubv10017168m.g, Carubv10003445m.g, Carubv10011182m.g, Carubv10003891m.g, Carubv10027582m.g, Carubv10002272m.g, Carubv10021958m.g, Carubv10017698m.g, Carubv10021642m.g, Carubv10026882m.g, Carubv10010593m.g, Carubv10005051m.g, Carubv10011519m.g, Carubv10013525m.g, Carubv10019253m.g, Carubv10016682m.g, Carubv10009029m.g, Carubv10028516m.g, Carubv10001800m.g,
Carubv10026329m.g, Carubv10001442m.g, Carubv10008945m.g, Carubv10000815m.g, Carubv10004607m.g, Carubv10005722m.g, Carubv10013491m.g, Carubv10002434m.g, Carubv10025740m.g, Carubv10014760m.g, Carubv10023691m.g, Carubv10005079m.g, Carubv10020445m.g, Carubv10000308m.g, Carubv10016670m.g, Carubv10013368m.g, Carubv10010936m.g, Carubv10006456m.g, Carubv10007218m.g, Carubv10004240m.g, Carubv10013402m.g, Carubv10002048m.g, Carubv10005257m.g, Carubv10019659m.g, Carubv10012966m.g,
Carubv10023272m.g, Carubv10011539m.g, Carubv10011189m.g, Carubv10009949m.g, Carubv10024888m.g, Carubv10021177m.g, Carubv10003078m.g, Carubv10008276m.g, Carubv10013087m.g, Carubv10015213m.g, Carubv10000290m.g, Carubv10016212m.g, Carubv10018815m.g, Carubv10019707m.g, Carubv10006217m.g, Carubv10019371m.g, Carubv10008954m.g, Carubv10018119m.g, Carubv10002098m.g, Carubv10005015m.g, Carubv10002840m.g, Carubv10013822m.g, Carubv10012967m.g, Carubv10005113m.g, Carubv10011994m.g,
Carubv10019331m.g, Carubv10017535m.g, Carubv10016970m.g, Carubv10000777m.g, Carubv10011718m.g, Carubv10002563m.g, Carubv10027144m.g, Carubv10019363m.g, Carubv10016681m.g, Carubv10004970m.g, Carubv10001242m.g, Carubv10019438m.g, Carubv10025358m.g, Carubv10003498m.g, Carubv10004822m.g, Carubv10006444m.g, Carubv10018238m.g, Carubv10008859m.g, Carubv10027722m.g, Carubv10012534m.g, Carubv10011227m.g, Carubv10016457m.g, Carubv10008827m.g, Carubv10015279m.g, Carubv10014124m.g,
Carubv10015964m.g, Carubv10014247m.g, Carubv10027627m.g, Carubv10005165m.g, Carubv10022629m.g, Carubv10028109m.g, Carubv10002754m.g, Carubv10020394m.g, Carubv10025497m.g, Carubv10020110m.g, Carubv10017203m.g, Carubv10016986m.g, Carubv10026563m.g, Carubv10026751m.g, Carubv10007733m.g, Carubv10023534m.g, Carubv10001420m.g, Carubv10001719m.g, Carubv10025650m.g, Carubv10019378m.g, Carubv10023323m.g, Carubv10021310m.g, Carubv10022876m.g, Carubv10023474m.g, Carubv10022620m.g,
Carubv10021484m.g, Carubv10026383m.g, Carubv10020671m.g, Carubv10004063m.g, Carubv10015395m.g, Carubv10012094m.g, Carubv10012111m.g, Carubv10010442m.g, Carubv10011949m.g, Carubv10024637m.g, Carubv10026427m.g, Carubv10008346m.g, Carubv10012572m.g, Carubv10007262m.g, Carubv10025128m.g, Carubv10011091m.g, Carubv10000253m.g, Carubv10012666m.g, Carubv10007803m.g, Carubv10002099m.g, Carubv10009138m.g, Carubv10022725m.g, Carubv10004254m.g, Carubv10005110m.g, Carubv10028465m.g,
Carubv10018940m.g, Carubv10027617m.g, Carubv10019850m.g, Carubv10020052m.g, Carubv10006256m.g, Carubv10010863m.g, Carubv10016461m.g, Carubv10004774m.g, Carubv10000867m.g, Carubv10010898m.g, Carubv10026338m.g, Carubv10022773m.g, Carubv10025051m.g, Carubv10009656m.g, Carubv10015032m.g, Carubv10022297m.g, Carubv10012303m.g, Carubv10010833m.g, Carubv10019683m.g, Carubv10023778m.g, Carubv10015336m.g, Carubv10026169m.g, Carubv10009929m.g, Carubv10009533m.g, Carubv10005055m.g,
Carubv10023498m.g, Carubv10014531m.g, Carubv10009129m.g, Carubv10003551m.g, Carubv10009087m.g, Carubv10012350m.g, Carubv10011093m.g, Carubv10016148m.g, Carubv10012068m.g, Carubv10026195m.g, Carubv10017114m.g, Carubv10021517m.g, Carubv10023157m.g, Carubv10009520m.g, Carubv10009694m.g, Carubv10013803m.g, Carubv10015448m.g, Carubv10017142m.g, Carubv10026110m.g, Carubv10027155m.g, Carubv10015258m.g, Carubv10024196m.g, Carubv10011919m.g, Carubv10010742m.g, Carubv10007323m.g,
Carubv10023959m.g, Carubv10012641m.g, Carubv10002015m.g, Carubv10026909m.g, Carubv10014414m.g, Carubv10024512m.g, Carubv10025817m.g, Carubv10023339m.g, Carubv10023319m.g, Carubv10027381m.g, Carubv10008940m.g, Carubv10005744m.g, Carubv10009356m.g, Carubv10023611m.g, Carubv10009206m.g, Carubv10007013m.g, Carubv10010610m.g, Carubv10020096m.g, Carubv10023901m.g, Carubv10000970m.g, Carubv10024560m.g, Carubv10015344m.g, Carubv10020541m.g, Carubv10026336m.g, Carubv10007774m.g,
Carubv10021108m.g, Carubv10008103m.g, Carubv10015037m.g, Carubv10009848m.g, Carubv10007393m.g, Carubv10002142m.g, Carubv10013038m.g, Carubv10002852m.g, Carubv10015103m.g, Carubv10012905m.g, Carubv10001707m.g, Carubv10026443m.g, Carubv10020937m.g, Carubv10011657m.g, Carubv10003846m.g, Carubv10000907m.g, Carubv10019049m.g, Carubv10003740m.g, Carubv10001903m.g, Carubv10013096m.g, Carubv10028572m.g, Carubv10022459m.g, Carubv10001562m.g, Carubv10008657m.g, Carubv10010796m.g,
Carubv10020068m.g, Carubv10027071m.g, Carubv10003674m.g, Carubv10008078m.g, Carubv10010535m.g, Carubv10006501m.g, Carubv10024588m.g, Carubv10024353m.g, Carubv10005655m.g, Carubv10008512m.g, Carubv10018550m.g, Carubv10022241m.g, Carubv10016764m.g, Carubv10005461m.g, Carubv10027763m.g, Carubv10006332m.g, Carubv10014064m.g, Carubv10007672m.g, Carubv10013612m.g, Carubv10005449m.g, Carubv10013609m.g, Carubv10014608m.g, Carubv10019829m.g, Carubv10000070m.g, Carubv10017459m.g,
Carubv10017529m.g, Carubv10025462m.g, Carubv10025452m.g, Carubv10001563m.g, Carubv10000503m.g, Carubv10001686m.g, Carubv10007844m.g, Carubv10014444m.g, Carubv10003295m.g, Carubv10017290m.g, Carubv10024784m.g, Carubv10002150m.g, Carubv10012728m.g, Carubv10003806m.g, Carubv10001015m.g, Carubv10004334m.g, Carubv10020367m.g, Carubv10001421m.g, Carubv10020684m.g, Carubv10015661m.g, Carubv10003231m.g, Carubv10008847m.g, Carubv10013383m.g, Carubv10017031m.g, Carubv10028147m.g,
Carubv10023725m.g, Carubv10019679m.g, Carubv10014271m.g, Carubv10015461m.g, Carubv10006498m.g, Carubv10009562m.g, Carubv10004195m.g, Carubv10008182m.g, Carubv10004374m.g, Carubv10017408m.g, Carubv10012804m.g, Carubv10012971m.g, Carubv10016060m.g, Carubv10015713m.g, Carubv10023086m.g, Carubv10003189m.g, Carubv10008432m.g, Carubv10005601m.g, Carubv10023036m.g, Carubv10018573m.g, Carubv10013475m.g, Carubv10025400m.g, Carubv10002737m.g, Carubv10020632m.g, Carubv10010914m.g,
Carubv10016991m.g, Carubv10007730m.g, Carubv10019496m.g, Carubv10016768m.g, Carubv10004204m.g, Carubv10009453m.g, Carubv10005889m.g, Carubv10013425m.g, Carubv10020897m.g, Carubv10007484m.g, Carubv10008738m.g, Carubv10022637m.g, Carubv10025164m.g, Carubv10002451m.g, Carubv10020805m.g, Carubv10015561m.g, Carubv10011254m.g, Carubv10000702m.g, Carubv10020350m.g, Carubv10013861m.g, Carubv10010553m.g, Carubv10005898m.g, Carubv10000341m.g, Carubv10027643m.g, Carubv10023645m.g,
Carubv10000227m.g, Carubv10020618m.g, Carubv10021275m.g, Carubv10017317m.g, Carubv10004004m.g, Carubv10008122m.g, Carubv10028451m.g, Carubv10006338m.g, Carubv10009378m.g, Carubv10014694m.g, Carubv10013938m.g, Carubv10022112m.g, Carubv10003588m.g, Carubv10003620m.g, Carubv10020693m.g, Carubv10003578m.g, Carubv10001687m.g, Carubv10010452m.g, Carubv10013325m.g, Carubv10016071m.g, Carubv10026425m.g, Carubv10027714m.g, Carubv10008653m.g, Carubv10027615m.g, Carubv10013400m.g,
Carubv10009065m.g, Carubv10008525m.g, Carubv10026315m.g, Carubv10028391m.g, Carubv10020734m.g, Carubv10026422m.g, Carubv10019668m.g, Carubv10007994m.g, Carubv10012709m.g, Carubv10008138m.g, Carubv10004691m.g, Carubv10009932m.g, Carubv10021690m.g, Carubv10026403m.g, Carubv10012722m.g, Carubv10009616m.g, Carubv10015225m.g, Carubv10026645m.g, Carubv10027324m.g, Carubv10022567m.g, Carubv10006221m.g, Carubv10002392m.g, Carubv10008304m.g, Carubv10021249m.g, Carubv10027311m.g,
Carubv10012079m.g, Carubv10010078m.g, Carubv10018793m.g, Carubv10021072m.g, Carubv10022218m.g, Carubv10013888m.g, Carubv10015574m.g, Carubv10014812m.g, Carubv10018125m.g, Carubv10006154m.g, Carubv10018221m.g, Carubv10000234m.g, Carubv10028505m.g, Carubv10007176m.g, Carubv10008552m.g, Carubv10015909m.g, Carubv10021293m.g, Carubv10011096m.g, Carubv10007568m.g, Carubv10013795m.g, Carubv10020426m.g, Carubv10008665m.g, Carubv10003478m.g, Carubv10020451m.g, Carubv10007147m.g,
Carubv10013395m.g, Carubv10014123m.g, Carubv10021162m.g, Carubv10015066m.g, Carubv10028436m.g, Carubv10010849m.g, Carubv10020170m.g, Carubv10025364m.g, Carubv10019779m.g, Carubv10006930m.g, Carubv10023818m.g, Carubv10027119m.g, Carubv10006166m.g, Carubv10015711m.g, Carubv10014891m.g, Carubv10026037m.g, Carubv10025512m.g, Carubv10002530m.g, Carubv10013460m.g, Carubv10006782m.g, Carubv10003969m.g, Carubv10020173m.g, Carubv10008549m.g, Carubv10021572m.g, Carubv10008091m.g,
Carubv10010102m.g, Carubv10003305m.g, Carubv10002662m.g, Carubv10002641m.g, Carubv10004986m.g, Carubv10007400m.g, Carubv10001175m.g, Carubv10027622m.g, Carubv10021503m.g, Carubv10008670m.g, Carubv10000456m.g, Carubv10023008m.g, Carubv10015393m.g, Carubv10018554m.g, Carubv10020559m.g, Carubv10010687m.g, Carubv10018882m.g, Carubv10007475m.g, Carubv10020422m.g, Carubv10026035m.g, Carubv10019206m.g, Carubv10006257m.g, Carubv10010750m.g, Carubv10026950m.g, Carubv10015663m.g,
Carubv10005804m.g, Carubv10028311m.g, Carubv10019135m.g, Carubv10024216m.g, Carubv10027536m.g, Carubv10020475m.g, Carubv10001889m.g, Carubv10004209m.g, Carubv10012612m.g, Carubv10019491m.g, Carubv10022401m.g, Carubv10020953m.g, Carubv10002681m.g, Carubv10024674m.g, Carubv10003096m.g, Carubv10004890m.g, Carubv10008966m.g, Carubv10011838m.g, Carubv10017767m.g, Carubv10020229m.g, Carubv10015523m.g, Carubv10007619m.g, Carubv10008455m.g, Carubv10019617m.g, Carubv10026931m.g,
Carubv10025907m.g, Carubv10008830m.g, Carubv10023467m.g, Carubv10008227m.g, Carubv10025229m.g, Carubv10005000m.g, Carubv10019686m.g, Carubv10022170m.g, Carubv10021062m.g, Carubv10007386m.g, Carubv10000966m.g, Carubv10026332m.g, Carubv10014682m.g, Carubv10025645m.g, Carubv10010176m.g, Carubv10001310m.g, Carubv10006650m.g, Carubv10001919m.g, Carubv10018038m.g, Carubv10003059m.g, Carubv10013644m.g, Carubv10025223m.g, Carubv10017532m.g, Carubv10024996m.g, Carubv10027509m.g,
Carubv10013293m.g, Carubv10018157m.g, Carubv10012458m.g, Carubv10011239m.g, Carubv10017916m.g, Carubv10007375m.g, Carubv10003559m.g, Carubv10000876m.g, Carubv10009229m.g, Carubv10012092m.g, Carubv10011357m.g, Carubv10008861m.g, Carubv10007072m.g, Carubv10002061m.g, Carubv10005351m.g, Carubv10019272m.g, Carubv10025531m.g, Carubv10009864m.g, Carubv10001645m.g, Carubv10002482m.g, Carubv10021647m.g, Carubv10016778m.g, Carubv10004587m.g, Carubv10002823m.g, Carubv10011597m.g,
Carubv10006016m.g, Carubv10003906m.g, Carubv10004178m.g, Carubv10008925m.g, Carubv10005632m.g, Carubv10020447m.g, Carubv10027564m.g, Carubv10026820m.g, Carubv10012057m.g, Carubv10028223m.g, Carubv10023579m.g, Carubv10026524m.g, Carubv10012538m.g, Carubv10020743m.g, Carubv10027066m.g, Carubv10013531m.g, Carubv10025387m.g, Carubv10002263m.g, Carubv10009608m.g, Carubv10006174m.g, Carubv10002007m.g, Carubv10020975m.g, Carubv10016751m.g, Carubv10017050m.g, Carubv10016938m.g,
Carubv10010765m.g, Carubv10002892m.g, Carubv10012422m.g, Carubv10005592m.g, Carubv10000032m.g, Carubv10018569m.g, Carubv10012595m.g, Carubv10004196m.g, Carubv10018924m.g, Carubv10008197m.g, Carubv10027715m.g, Carubv10017397m.g, Carubv10027053m.g, Carubv10022450m.g, Carubv10010901m.g, Carubv10027502m.g, Carubv10028656m.g, Carubv10001147m.g, Carubv10003035m.g, Carubv10025308m.g, Carubv10019764m.g, Carubv10027122m.g, Carubv10014070m.g, Carubv10005443m.g, Carubv10009868m.g,
Carubv10008587m.g, Carubv10005042m.g, Carubv10015772m.g, Carubv10002715m.g, Carubv10003029m.g, Carubv10015211m.g, Carubv10018845m.g, Carubv10026431m.g, Carubv10004868m.g, Carubv10012792m.g, Carubv10019942m.g, Carubv10011321m.g, Carubv10010385m.g, Carubv10003694m.g, Carubv10012810m.g, Carubv10017322m.g, Carubv10015749m.g, Carubv10021074m.g, Carubv10009541m.g, Carubv10007731m.g, Carubv10007741m.g, Carubv10006241m.g, Carubv10006278m.g, Carubv10026831m.g, Carubv10020230m.g,
Carubv10000457m.g, Carubv10004477m.g, Carubv10019246m.g, Carubv10014574m.g, Carubv10018925m.g, Carubv10015797m.g, Carubv10006224m.g, Carubv10021978m.g, Carubv10021632m.g, Carubv10016582m.g, Carubv10013500m.g, Carubv10015029m.g, Carubv10014646m.g, Carubv10023401m.g, Carubv10022198m.g, Carubv10006661m.g, Carubv10020913m.g, Carubv10025089m.g, Carubv10012118m.g, Carubv10012948m.g, Carubv10001821m.g, Carubv10027895m.g, Carubv10002448m.g, Carubv10028188m.g, Carubv10018217m.g,
Carubv10001034m.g, Carubv10014586m.g, Carubv10015764m.g, Carubv10013815m.g, Carubv10025311m.g, Carubv10013476m.g, Carubv10006407m.g, Carubv10024620m.g, Carubv10004489m.g, Carubv10021435m.g, Carubv10023150m.g, Carubv10006324m.g, Carubv10020442m.g, Carubv10019519m.g, Carubv10001049m.g, Carubv10006700m.g, Carubv10009318m.g, Carubv10003217m.g, Carubv10020756m.g, Carubv10026227m.g, Carubv10023601m.g, Carubv10016041m.g, Carubv10005577m.g, Carubv10017072m.g, Carubv10024259m.g,
Carubv10006656m.g, Carubv10014966m.g, Carubv10006081m.g, Carubv10010339m.g, Carubv10023108m.g, Carubv10017685m.g, Carubv10006833m.g, Carubv10010224m.g, Carubv10028283m.g, Carubv10027260m.g, Carubv10019644m.g, Carubv10020172m.g, Carubv10022534m.g, Carubv10017667m.g, Carubv10004301m.g, Carubv10027156m.g, Carubv10010625m.g, Carubv10023842m.g, Carubv10008645m.g, Carubv10019067m.g, Carubv10000361m.g, Carubv10008196m.g, Carubv10016178m.g, Carubv10015605m.g, Carubv10024498m.g,
Carubv10006908m.g, Carubv10022134m.g, Carubv10009205m.g, Carubv10023707m.g, Carubv10000563m.g, Carubv10010153m.g, Carubv10001655m.g, Carubv10028309m.g, Carubv10001309m.g, Carubv10003675m.g, Carubv10010924m.g, Carubv10005315m.g, Carubv10014660m.g, Carubv10009755m.g, Carubv10003524m.g, Carubv10008407m.g, Carubv10020812m.g, Carubv10015410m.g, Carubv10021917m.g, Carubv10007206m.g, Carubv10024456m.g, Carubv10016275m.g, Carubv10027942m.g, Carubv10011698m.g, Carubv10007114m.g,
Carubv10006567m.g, Carubv10003540m.g, Carubv10010933m.g, Carubv10019319m.g, Carubv10009830m.g, Carubv10015846m.g, Carubv10000164m.g, Carubv10019373m.g, Carubv10013318m.g, Carubv10019782m.g, Carubv10022715m.g, Carubv10007494m.g, Carubv10020777m.g, Carubv10002311m.g, Carubv10016714m.g, Carubv10001246m.g, Carubv10016943m.g, Carubv10023165m.g, Carubv10018196m.g, Carubv10022721m.g, Carubv10001458m.g, Carubv10022289m.g, Carubv10018945m.g, Carubv10000046m.g, Carubv10011286m.g
